Organism: Mus musculus (translated from human by orthology)
Modification: phosphorylation

Substrates and sites (the sources may list a subunit or partner of the modifying enzyme):
- Adipor1: Ser7 [PhosphoSite]; Thr24 [PhosphoSite]; Ser205 [SIGNOR; PMID 35611695]
- Adra2a: Ser311 [HPRD, PhosphoSite, SIGNOR, phosphoELM; PMID 7876239]; Ser312 [HPRD, PhosphoSite, SIGNOR, phosphoELM; PMID 7876239]; Ser313 [HPRD, PhosphoSite, SIGNOR, phosphoELM; PMID 7876239]; Ser314 [HPRD, PhosphoSite, SIGNOR, phosphoELM; PMID 19651622, 7876239]
- Adrb2: Ser355 [PhosphoNetworks, PhosphoSite, RLIMS-P, phosphoELM; PMID 18056263]; Ser356 [PhosphoSite, RLIMS-P, phosphoELM; PMID 18056263]; Ser401 [HPRD, KEA, PhosphoNetworks, PhosphoSite, phosphoELM; PMID 8662852, 96278816]; Ser412 [PhosphoSite]
- Bdkrb2: Ser367 [HPRD, KEA, PhosphoSite, SIGNOR, phosphoELM; PMID 11517230]; Ser374 [HPRD, KEA, PhosphoSite, SIGNOR, phosphoELM; PMID 11517230]; Ser376 [HPRD, KEA, PhosphoSite, SIGNOR, phosphoELM; PMID 11517230]
- Ccr5: Ser338 [HPRD, PhosphoSite, dbPTM, phosphoELM; PMID 10085131]; Ser344 [HPRD, PhosphoSite, dbPTM, phosphoELM; PMID 10085131]; Ser351 [HPRD, PhosphoSite, phosphoELM]
- Chrm2: Ser232 [PhosphoSite, phosphoELM]; Ser234 [PhosphoSite, phosphoELM]; Thr271 [PhosphoSite, phosphoELM]; Ser282 [PhosphoSite, phosphoELM]; Ser283 [PhosphoSite, phosphoELM]; Ser286 [PhosphoSite, phosphoELM]; Thr287 [PhosphoSite, phosphoELM]; Ser288 [PhosphoSite, phosphoELM]; Ser290 [PhosphoSite, phosphoELM]; Ser294 [PhosphoSite, phosphoELM]; Thr302 [PhosphoSite, phosphoELM]; Thr307 [PhosphoSite, phosphoELM]; Ser309 [PhosphoSite, phosphoELM]; Thr310 [PhosphoSite, phosphoELM]; Ser311 [PhosphoSite, phosphoELM]
- Cltb: Ser205 [PhosphoSite, SIGNOR; PMID 22704991]
- Ednra: Ser391 [PhosphoSite]; Ser393 [PhosphoSite]; Thr396 [PhosphoSite]; Ser397 [PhosphoSite]; Thr403 [PhosphoSite]; Ser404 [PhosphoSite]
- Ezr: Thr567 [HPRD, KEA, PhosphoNetworks, PhosphoSite, REACH, SIGNOR, phosphoELM; PMID 10970850, 11387207, 14504278, 15531580, 15843435, 21903131]
- Fpr1: Thr336 [HPRD, KEA, PhosphoSite, SIGNOR, phosphoELM; PMID 7836371]; Ser339 [HPRD, KEA, PhosphoSite, SIGNOR, phosphoELM; PMID 7836371]; Thr342 [SIGNOR; PMID 7836371]; Ser343 [SIGNOR; PMID 7836371]
- Hrh1: Ser399 [KEA, PhosphoSite, phosphoELM; PMID 10101032, 15107581]
- Irs1: Ser612 [PhosphoSite]; Ser635 [PhosphoSite]
- Mapk14: Thr123 [KEA, PhosphoSite, SIGNOR, Sparser; PMID 17055984, 32429593]
- Mc4r: Thr312 [HPRD, KEA, PhosphoSite, SIGNOR, phosphoELM; PMID 12639913]; Ser329 [HPRD, KEA, PhosphoSite, SIGNOR, phosphoELM; PMID 12639913]; Ser330 [HPRD, KEA, PhosphoSite, SIGNOR, phosphoELM; PMID 12639913]
- Msn: Thr558 [HPRD, PhosphoSite, phosphoELM]
- Oprd1: Thr358 [HPRD, KEA, PhosphoSite, SIGNOR, phosphoELM; PMID 11040053]; Thr361 [HPRD, KEA, PhosphoSite, phosphoELM; PMID 11040053]; Ser363 [HPRD, KEA, PhosphoSite, SIGNOR, phosphoELM; PMID 11040053]
- Oprk1: Ser356 [PhosphoSite]; Thr357 [PhosphoSite]
- Oprl1: Ser348 [PhosphoSite]; Thr362 [PhosphoSite]
- Oprm1: Thr354 [SIGNOR; PMID 12123746]; Ser356 [SIGNOR; PMID 12123746]; Thr357 [HPRD, KEA, SIGNOR; PMID 12123746]; Thr370 [PhosphoSite]; Ser375 [PhosphoSite]; Thr376 [PhosphoSite]; Thr379 [PhosphoSite]; Ser451 [HPRD]
- Pde6g: Thr62 [HPRD, KEA, PhosphoSite, SIGNOR, phosphoELM; PMID 11502744, 12624098]
- Per2: Ser545 [PhosphoSite]
- Rdx: Thr564 [HPRD, PhosphoSite, REACH, phosphoELM; PMID 21903131]
- Rplp2: Ser102 [HPRD, KEA, PhosphoSite, SIGNOR, phosphoELM; PMID 12379128, 14997482, 16565220, 18212344, 18452278, 18669648, 18691976, 19691289, 20068231, 20166139, 20230923, 16094384, 17081983]; Ser105 [HPRD, KEA, PhosphoSite, SIGNOR, phosphoELM; PMID 12379128, 14729942, 16565220, 18212344, 18452278, 18669648, 18691976, 19691289, 20068231, 20166139, 20230923, 16094384, 17081983]
- Slc9a5: Ser712 [PhosphoSite, SIGNOR; PMID 21296876]
- Smad2: Thr197 [PhosphoSite]
- Smo: Ser560 [PhosphoSite]; Ser594 [PhosphoSite]; Thr597 [PhosphoSite]; Ser599 [PhosphoSite]; Ser642 [PhosphoSite]; Thr644 [PhosphoSite]; Thr648 [PhosphoSite]
- Snca: Ser129 [HPRD, KEA, PhosphoSite, SIGNOR, Sparser, dbPTM, phosphoELM; PMID 10617630, 10852916, 11813001, 31057362]
- Sncg: Ser120 [SIGNOR; PMID 10852916]
- Stk3: Ser18 [REACH, SIGNOR, Sparser; PMID 23904266]; Ser316 [REACH, RLIMS-P, SIGNOR, Sparser; PMID 23904266]
- Tubb3: Thr409 [KEA, phosphoELM; PMID 12631274]; Ser420 [KEA, PhosphoNetworks, phosphoELM; PMID 12631274]; Ser444 [HPRD, KEA, PhosphoNetworks, phosphoELM; PMID 12631274, 8619990]

Enzyme: Grk2
Protein name: G protein-coupled receptor kinase 2